MapMan bin: External stimuli response > temperature > heat response
Species: Chara braunii
Database: MapMan bin assignment (PLAZA 5.0)
Identifier: 26.4.2
Parent bin: External stimuli response > temperature
Child terms with annotated genes: External stimuli response > temperature > heat response > transcriptional regulator (HsfA1) (2); External stimuli response > temperature > heat response > cytosolic chaperone (Hsp101) (1); External stimuli response > temperature > heat response > organellar chaperone (Clp-p/Clp-m) (1)

External stimuli response > temperature > heat response > transcriptional regulator (HsfA1) (2):
CBR_g33980, CBR_g40773

External stimuli response > temperature > heat response > cytosolic chaperone (Hsp101) (1):
CBR_g28800

External stimuli response > temperature > heat response > organellar chaperone (Clp-p/Clp-m) (1):
CBR_g19110
